One subsystem of EMBL GEMs Streptomyces cinnamoneus ATCC 12686, a genome-scale metabolic model of Streptomyces cinnamoneus ATCC 12686: 6 reactions and 4 genes.
The model file names no subsystems; reactions are grouped by the subsystem or pathway that their identifiers have in BiGG, VMH, KEGG or MetaCyc, so a group may be only a fragment of its pathway.

reaction | equation | compartment | EC | gene rule | PMID
FMNH2 dependent monooxygenase | Reduced FMN + O2 + Taurine -> Aminoacetaldehyde + FMN + H+ + H2O + Sulfite | cytosol | - | WP_071962549.1 | -
Aminoacetaldehyde oxidation | Aminoacetaldehyde + H2O + NAD+ -> Glycine + 2 H+ + NADH | cytosol | - | WP_071962811.1 | -
Thiosulfate Reductase | 2 Reduced glutathione + Thiosulfate <-> Oxidized glutathione + Hydrogen sulfide + Sulfite | cytosol | 2.8.1.3 | - | -
MSHAMID | H2O + Bimane conjugated mycothiol (mtb) -> 1D-myo-inositol 2-deoxy-D-glucopyranoside + Acetyl-cystine-bimane | cytosol | - | WP_071961725.1 | -
Mycothiol synthase | Acetyl-CoA + Cys-1D-myo-inositol 2-deoxy-D-glucopyranoside -> CoA + Mycothiol (reduced) | cytosol | - | WP_071965296.1 | -
PAPSSH | H2O + 3'-Phosphoadenylyl sulfate -> 2 H+ + Adenosine 3',5'-bisphosphate + Sulfate | cytosol | 3.6.2.2 | - | -

Genes: WP_071962811.1, WP_071962549.1, WP_071961725.1, WP_071965296.1

Subsystem: Sulfur metabolism